Organism: Wenzhouxiangella marina. Proteins placed by automatic annotation (unreviewed entries).

Sub-pathway: heme O from protoheme
Step 1 of 1: heme o synthase (EC 2.5.1.141). Genes: cyoE (WM2015_1521, A0A0K0XW96)
  heme b + (2E,6E)-farnesyl diphosphate + H2O = Fe(II)-heme o + diphosphate [RHEA:28070]

Pathway: heme O biosynthesis (porphyrin-containing compound metabolism) in Wenzhouxiangella marina.
